Organism: Phenylobacterium soli. Proteins placed by automatic annotation (unreviewed entries).

Sub-pathway: acetyl-CoA from acetate
Step 1 of 2: acetate kinase (EC 2.7.2.1). Genes: ackA (DJ017_06030, A0A328AH90)
  acetate + ATP = acetyl phosphate + ADP [RHEA:11352]

Pathway: acetyl-CoA biosynthesis (metabolic intermediate biosynthesis) in Phenylobacterium soli.
